# Carbapenem biosynthesis - Paenibacillus barcinonensis
KEGG pathway pbac00332
Organism: Paenibacillus barcinonensis (Prokaryotes > Bacteria > Bacilli > Paenibacillus)
Derived from the reference map by orthology, which does not show that the pathway is active here.
Class: Metabolism > Biosynthesis of other secondary metabolites

Reactions:
* L-Glutamate => L-Glutamyl 5-phosphate. ATP + L-Glutamate <=> ADP + L-Glutamyl 5-phosphate (R00239, EC 2.7.2.11). Catalysed by glutamate 5-kinase: HUB98_04700.
* L-Glutamyl 5-phosphate => L-Glutamate 5-semialdehyde. L-Glutamate 5-semialdehyde + Orthophosphate + NADP+ <=> L-Glutamyl 5-phosphate + NADPH + H+ (R03313, EC 1.2.1.41). Catalysed by glutamate-5-semialdehyde dehydrogenase: HUB98_04705.
